Organism: Chitinophaga lutea. Proteins placed by automatic annotation (unreviewed entries).

Sub-pathway: dUMP from dCTP (dUTP route)
Step 2 of 2: dUTP diphosphatase (EC 3.6.1.23). Genes: dut (EGT74_05655, A0A3N4PW63)
  dUTP + H2O = dUMP + diphosphate + H(+) [RHEA:10248]

Pathway: dUMP biosynthesis (pyrimidine metabolism) in Chitinophaga lutea.
